Glutathione metabolism - Limosilactobacillus allomucosae
KEGG pathway lalo00480
Organism: Limosilactobacillus allomucosae (Prokaryotes > Bacteria > Bacilli > Limosilactobacillus)
Genes are placed on KEGG's reference pathway by orthology. The organism may not use every step.
Only part of this genome's gene assignments is listed here.
Class: Metabolism > Metabolism of other amino acids

Reactions:
  L-Glutamate => gamma-L-Glutamyl-L-cysteine. ATP + L-Glutamate + L-Cysteine <=> ADP + Orthophosphate + gamma-L-Glutamyl-L-cysteine (R00894, EC 6.3.2.2). Catalysed by glutamate---cysteine ligase: ABC765_05870.
  NADP+ => NADPH. Isocitrate + NADP+ <=> 2-Oxoglutarate + CO2 + NADPH + H+ (R00267, EC 1.1.1.42). Catalysed by isocitrate dehydrogenase: icd (ABC765_06255).
  NADP+ => NADPH. 6-Phospho-D-gluconate + NADP+ <=> D-Ribulose 5-phosphate + CO2 + NADPH + H+ (R01528, EC 1.1.1.44). Catalysed by 6-phosphogluconate dehydrogenase: gndA (ABC765_10710).
  NADP+ => NADPH. beta-D-Glucose 6-phosphate + NADP+ <=> D-Glucono-1,5-lactone 6-phosphate + NADPH + H+ (R02736, EC 1.1.1.363, 1.1.1.49). Catalysed by glucose-6-phosphate 1-dehydrogenase: zwf (ABC765_10655).
